A KEGG organism pathway
Organism: Salegentibacter mishustinae (Prokaryotes > Bacteria > Bacteroidota > Salegentibacter)
Derived from the reference map by orthology, which does not show that the pathway is active here.

[Reactions]
- 4-Hydroxy-2-oxopentanoate => Acetaldehyde. Acetaldehyde + Pyruvate <=> 4-Hydroxy-2-oxopentanoate (R00750, EC 4.1.3.39). Catalysed by 4-hydroxy 2-oxovalerate aldolase: LDL76_16065.
- Phenylacetic acid => Phenylacetyl-CoA. ATP + Phenylacetic acid + CoA <=> AMP + Diphosphate + Phenylacetyl-CoA (R02539, EC 6.2.1.30). Catalysed by phenylacetate-CoA ligase: LDL76_14315.
- Phenylacetyl-CoA => 2-(1,2-Epoxy-1,2-dihydrophenyl)acetyl-CoA. Phenylacetyl-CoA + Oxygen + NADPH + H+ <=> 2-(1,2-Epoxy-1,2-dihydrophenyl)acetyl-CoA + H2O + NADP+ (R09838, EC 1.14.13.149). Catalysed by ring-1,2-phenylacetyl-CoA epoxidase subunit PaaE: LDL76_05505.
- (3S)-3-Hydroxyadipyl-CoA => 3-Oxoadipyl-CoA. (3S)-3-Hydroxyadipyl-CoA + NAD+ <=> 3-Oxoadipyl-CoA + NADH + H+ (R06941, EC 1.1.1.157). Catalysed by 3-hydroxybutyryl-CoA dehydrogenase: LDL76_11355.
- Phenylpyruvate <=> L-Phenylalanine. L-Phenylalanine + 2-Oxoglutarate <=> Phenylpyruvate + L-Glutamate (R00694, EC 2.6.1.1, 2.6.1.9). Catalysed by aspartate aminotransferase: LDL76_09105, LDL76_10485; histidinol-phosphate aminotransferase: hisC (LDL76_14930).
- Phenylpyruvate => 2-Hydroxyphenylacetate. Phenylpyruvate + Oxygen <=> 2-Hydroxyphenylacetate + CO2 (R01372, EC 1.13.11.27). Catalysed by 4-hydroxyphenylpyruvate dioxygenase: hppD (LDL76_06185).
- D-Phenylalanine <=> Phenylpyruvate. D-Phenylalanine + 2-Oxoglutarate <=> Phenylpyruvate + D-Glutamate (R01582, EC 2.6.1.21). Catalysed by D-alanine transaminase: LDL76_11050.
- 2-Phenylacetamide => Phenylacetic acid. 2-Phenylacetamide + H2O <=> Phenylacetic acid + Ammonia (R02540, EC 3.5.1.4). Catalysed by amidase: LDL76_11040.
- L-Phenylalanine => 2-Phenylacetamide. L-Phenylalanine + Oxygen <=> 2-Phenylacetamide + CO2 (R00698, EC 1.11.1.21). Catalysed by catalase-peroxidase: katG (LDL76_01070).
- L-Phenylalanine => L-Tyrosine. Tetrahydrobiopterin + L-Phenylalanine + Oxygen <=> Dihydrobiopterin + L-Tyrosine + H2O (R01795, EC 1.14.16.1). Catalysed by phenylalanine-4-hydroxylase: LDL76_07500.

Name of this pathway: Phenylalanine metabolism - Salegentibacter mishustinae
KEGG pathway smis00360
Class: Metabolism > Amino acid metabolism
